Pathway: Aminoacyl-tRNA biosynthesis - Methylomicrobium lacus
KEGG pathway mlau00970
Organism: Methylomicrobium lacus (Prokaryotes > Bacteria > other Gammaproteobacteria > Methylomicrobium)
Derived from the reference map by orthology, which does not show that the pathway is active here.
Only part of this genome's gene assignments is listed here.
Class: Genetic Information Processing > Translation

[Reactions]
- L-Tyrosine => L-Tyrosyl-tRNA(Tyr). ATP + L-Tyrosine + tRNA(Tyr) <=> AMP + Diphosphate + L-Tyrosyl-tRNA(Tyr) (R02918, EC 6.1.1.1). Catalysed by tyrosyl-tRNA synthetase: tyrS (ACEPPP_09965).
- L-Alanine => L-Alanyl-tRNA. ATP + L-Alanine + tRNA(Ala) <=> AMP + Diphosphate + L-Alanyl-tRNA (R03038, EC 6.1.1.7). Catalysed by alanyl-tRNA synthetase: alaS (ACEPPP_01865).
- L-Arginine => L-Arginyl-tRNA(Arg). ATP + L-Arginine + tRNA(Arg) <=> AMP + Diphosphate + L-Arginyl-tRNA(Arg) (R03646, EC 6.1.1.19). Catalysed by arginyl-tRNA synthetase: argS (ACEPPP_13315).
- L-Asparaginyl-tRNA(Asn) => L-Aspartyl-tRNA(Asn). L-Asparaginyl-tRNA(Asn) + L-Glutamate + Orthophosphate + ADP <=> L-Aspartyl-tRNA(Asn) + L-Glutamine + ATP + H2O (R04212, EC 6.3.5.6). Catalysed by aspartyl-tRNA(Asn)/glutamyl-tRNA(Gln) amidotransferase subunit A: gatA (ACEPPP_14375); aspartyl-tRNA(Asn)/glutamyl-tRNA(Gln) amidotransferase subunit B: gatB (ACEPPP_14370); aspartyl-tRNA(Asn)/glutamyl-tRNA(Gln) amidotransferase subunit C: gatC (ACEPPP_14380).
- L-Cysteine => L-Cysteinyl-tRNA(Cys). ATP + L-Cysteine + tRNA(Cys) <=> AMP + Diphosphate + L-Cysteinyl-tRNA(Cys) (R03650, EC 6.1.1.16). Catalysed by cysteinyl-tRNA synthetase: cysS (ACEPPP_18845).
- L-Glutamine => Glutaminyl-tRNA. ATP + L-Glutamine + tRNA(Gln) <=> AMP + Diphosphate + Glutaminyl-tRNA (R03652, EC 6.1.1.18). Catalysed by glutaminyl-tRNA synthetase: ACEPPP_14245.
- Glutaminyl-tRNA => L-Glutamyl-tRNA(Gln). Glutaminyl-tRNA + L-Glutamate + Orthophosphate + ADP <=> L-Glutamyl-tRNA(Gln) + L-Glutamine + ATP + H2O (R03905, EC 6.3.5.7). Catalysed by aspartyl-tRNA(Asn)/glutamyl-tRNA(Gln) amidotransferase subunit A: gatA; aspartyl-tRNA(Asn)/glutamyl-tRNA(Gln) amidotransferase subunit B: gatB; aspartyl-tRNA(Asn)/glutamyl-tRNA(Gln) amidotransferase subunit C: gatC.
- Glycine => Glycyl-tRNA(Gly). ATP + Glycine + tRNA(Gly) <=> AMP + Diphosphate + Glycyl-tRNA(Gly) (R03654, EC 6.1.1.14). Catalysed by glycyl-tRNA synthetase alpha chain: glyQ (ACEPPP_00145); glycyl-tRNA synthetase beta chain: glyS (ACEPPP_00150).
- L-Histidine => L-Histidyl-tRNA(His). ATP + L-Histidine + tRNA(His) <=> AMP + Diphosphate + L-Histidyl-tRNA(His) (R03655, EC 6.1.1.21). Catalysed by histidyl-tRNA synthetase: hisS (ACEPPP_17700).
- L-Isoleucine => L-Isoleucyl-tRNA(Ile). ATP + L-Isoleucine + tRNA(Ile) <=> AMP + Diphosphate + L-Isoleucyl-tRNA(Ile) (R03656, EC 6.1.1.5). Catalysed by isoleucyl-tRNA synthetase: ileS (ACEPPP_13705).
- L-Leucine => L-Leucyl-tRNA. ATP + L-Leucine + tRNA(Leu) <=> AMP + Diphosphate + L-Leucyl-tRNA (R03657, EC 6.1.1.4). Catalysed by leucyl-tRNA synthetase: leuS (ACEPPP_02590).
- L-Lysine => L-Lysyl-tRNA. ATP + L-Lysine + tRNA(Lys) <=> AMP + Diphosphate + L-Lysyl-tRNA (R03658, EC 6.1.1.6). Catalysed by lysyl-tRNA synthetase, class II: lysS (ACEPPP_12120).
- L-Methionine => L-Methionyl-tRNA. ATP + L-Methionine + tRNA(Met) <=> AMP + Diphosphate + L-Methionyl-tRNA (R03659, EC 6.1.1.10). Catalysed by methionyl-tRNA synthetase: metG (ACEPPP_07100).
- L-Methionyl-tRNA + 10-Formyltetrahydrofolate <=> Tetrahydrofolate + N-Formylmethionyl-tRNA (R03940, EC 2.1.2.9). Catalysed by methionyl-tRNA formyltransferase: fmt (ACEPPP_11115).
- L-Phenylalanine => L-Phenylalanyl-tRNA(Phe). ATP + L-Phenylalanine + tRNA(Phe) <=> AMP + Diphosphate + L-Phenylalanyl-tRNA(Phe) (R03660, EC 6.1.1.20). Catalysed by phenylalanyl-tRNA synthetase alpha chain: pheS (ACEPPP_07780); phenylalanyl-tRNA synthetase beta chain: pheT (ACEPPP_07775).
- L-Proline => L-Prolyl-tRNA(Pro). ATP + L-Proline + tRNA(Pro) <=> AMP + Diphosphate + L-Prolyl-tRNA(Pro) (R03661, EC 6.1.1.15). Catalysed by prolyl-tRNA synthetase: ACEPPP_17375.
- L-Serine => L-Seryl-tRNA(Ser). ATP + L-Serine + tRNA(Ser) <=> AMP + Diphosphate + L-Seryl-tRNA(Ser) (R03662, EC 6.1.1.11). Catalysed by seryl-tRNA synthetase: serS (ACEPPP_02065).
- L-Threonine => L-Threonyl-tRNA(Thr). ATP + L-Threonine + tRNA(Thr) <=> AMP + Diphosphate + L-Threonyl-tRNA(Thr) (R03663, EC 6.1.1.3). Catalysed by threonyl-tRNA synthetase: thrS (ACEPPP_07800).
- L-Aspartate => L-Aspartyl-tRNA(Asp). tRNA(Asp) + L-Aspartate + ATP <=> L-Aspartyl-tRNA(Asp) + Diphosphate + AMP (R05577, EC 6.1.1.12). Catalysed by aspartyl-tRNA synthetase: aspS (ACEPPP_09280).
- L-Glutamate => L-Glutamyl-tRNA(Glu). tRNA(Glu) + L-Glutamate + ATP <=> L-Glutamyl-tRNA(Glu) + Diphosphate + AMP (R05578, EC 6.1.1.17). Catalysed by glutamyl-tRNA synthetase: gltX (ACEPPP_02045).
- L-Serine => L-Seryl-tRNA(Sec). ATP + L-Serine + tRNA(Sec) <=> AMP + Diphosphate + L-Seryl-tRNA(Sec) (R08218, EC 6.1.1.11). Catalysed by seryl-tRNA synthetase: serS.
